Glycerol degradation via glycerol kinase pathway in Mesobacillus boroniphilus JCM 21738

Class: Polyol metabolism. Proteins placed by automatic annotation (unreviewed entries).

Sub-pathway: sn-glycerol 3-phosphate from glycerol
Step 1 of 1: glycerol kinase (EC 2.7.1.30). Genes: glpK (JCM21738_4280, W4RTW6)
  glycerol + ATP = sn-glycerol 3-phosphate + ADP + H(+) [RHEA:21644]

Sub-pathway: glycerone phosphate from sn-glycerol 3-phosphate (anaerobic route)
Step 1 of 1: glycerol-3-phosphate dehydrogenase (EC 1.1.5.3). Genes: JCM21738_2127 (W4RMH5), JCM21738_2128 (W4RN78), JCM21738_4278 (W4RSM6), JCM21738_4279 (W4RT79)
  a quinone + sn-glycerol 3-phosphate = dihydroxyacetone phosphate + a quinol [RHEA:18977]
